L-valine biosynthesis in Streptomyces arboris

Class: Amino-acid biosynthesis. Proteins placed by automatic annotation (unreviewed entries).

Sub-pathway: L-valine from pyruvate
Step 1 of 4: acetolactate synthase (EC 2.2.1.6). Genes: ilvN (F5983_13150, A0A5N5EMM3), F5983_13155 (A0A5N5EMX8)
  2 pyruvate + H(+) = (2S)-2-acetolactate + CO2 [RHEA:25249]
Step 2 of 4: ketol-acid reductoisomerase (NADP(+)) (EC 1.1.1.86); ketol-acid reductoisomerase [NAD(P)(+)] (EC 1.1.1.383). Genes: ilvC (F5983_13145, A0A5N5EMR2)
  (2R)-2,3-dihydroxy-3-methylbutanoate + NADP(+) = (2S)-2-acetolactate + NADPH + H(+) [RHEA:22068]
  (2R,3R)-2,3-dihydroxy-3-methylpentanoate + NADP(+) = (S)-2-ethyl-2-hydroxy-3-oxobutanoate + NADPH + H(+) [RHEA:13493]
Step 3 of 4: dihydroxy-acid dehydratase (EC 4.2.1.9). Genes: ilvD (F5983_29675, A0A5N5EGW0)
  (2R)-2,3-dihydroxy-3-methylbutanoate = 3-methyl-2-oxobutanoate + H2O [RHEA:24809]
  (2R,3R)-2,3-dihydroxy-3-methylpentanoate = (S)-3-methyl-2-oxopentanoate + H2O [RHEA:27694]
Step 4 of 4: branched-chain-amino-acid transaminase (EC 2.6.1.42). Genes: F5983_13070 (A0A5N5ETR7)
  L-leucine + 2-oxoglutarate = 4-methyl-2-oxopentanoate + L-glutamate [RHEA:18321]
  L-valine + 2-oxoglutarate = 3-methyl-2-oxobutanoate + L-glutamate [RHEA:24813]
  L-isoleucine + 2-oxoglutarate = (S)-3-methyl-2-oxopentanoate + L-glutamate [RHEA:24801]
